Organism: Kozakia baliensis DSM 14400, genome GCF_001787335.1 (Alphaproteobacteria); 5 of 12 orthologous groups of one pathway present.

- MenH, 2-succinyl-6-hydroxy-2,4-cyclohexadiene-1-carboxylate synthase (COG0596; EC 4.2.99.20): A0U89_RS04800 (WP_070402304.1, 374 aa), A0U89_RS08800 (WP_083278405.1, 249 aa), A0U89_RS09235 (WP_070402924.1, 278 aa), A0U89_RS12930 (WP_070403404.1, 259 aa), A0U89_RS14285 (WP_070404070.1, 269 aa)
  5-enolpyruvoyl-6-hydroxy-2-succinyl-cyclohex-3-ene-1-carboxylate = (1R,6R)-6-hydroxy-2-succinyl-cyclohexa-2,4-diene-1-carboxylate + pyruvate
- MenE/FadK, O-succinylbenzoic acid-CoA ligase (COG0318; EC 6.2.1.26): A0U89_RS08855 (WP_070403728.1, 585 aa)
  2-succinylbenzoate + ATP + CoA = 2-succinylbenzoyl-CoA + AMP + diphosphate
- FadM, 1,4-dihydroxy-2-naphthoyl-CoA hydrolase (COG0824; EC 3.1.2.28): A0U89_RS03015 (WP_070402059.1, 138 aa)
  1,4-dihydroxy-2-naphthoyl-CoA + H2O = 1,4-dihydroxy-2-naphthoate + CoA + H(+)
- Add, 6-amino-6-deoxyfutalosine deaminase (COG1816; EC 3.5.4.40): A0U89_RS01285 (WP_070401828.1, 504 aa)
  6-amino-6-deoxyfutalosine + H2O + H(+) = futalosine + NH4(+)
- MtnN, Futalosine hydrolase (COG0775; EC 3.2.2.26): A0U89_RS01840 (WP_070401907.1, 209 aa), A0U89_RS03525 (WP_070402122.1, 477 aa)
  futalosine + H2O = dehypoxanthine futalosine + hypoxanthine
Not found in this genome: MenF (COG1169), MenD (COG1165), MenC (COG1441), MenB (COG0447), MenA (COG1575), MqnA (COG1427), MqnD (COG2107)

Pathway or system: Menaquinone biosynthesis.
